Pyridoxal 5'-phosphate biosynthesis in Jiangella mangrovi

Class: Cofactor biosynthesis. Proteins placed by automatic annotation (unreviewed entries).

Member: pyridoxal 5'-phosphate synthase (glutamine hydrolyzing) (EC 4.3.3.6). Genes: pdxS (HD601_003607, A0A7W9GS39)
  aldehydo-D-ribose 5-phosphate + D-glyceraldehyde 3-phosphate + L-glutamine = pyridoxal 5'-phosphate + L-glutamate + phosphate + 3 H2O + H(+) [RHEA:31507]
Member: pyridoxal 5'-phosphate synthase (glutamine hydrolyzing) (EC 4.3.3.6); glutaminase (EC 3.5.1.2). Genes: pdxT (HD601_003609, A0A7W9GS38)
  aldehydo-D-ribose 5-phosphate + D-glyceraldehyde 3-phosphate + L-glutamine = pyridoxal 5'-phosphate + L-glutamate + phosphate + 3 H2O + H(+) [RHEA:31507]
  L-glutamine + H2O = L-glutamate + NH4(+) [RHEA:15889]
